Organism: Tripterygium wilfordii
Source: MapMan bin assignment (PLAZA 5.0)

Ribosomal arginine N-methyltransferase (1):
TWI15G0515

MapMan bin: Protein biosynthesis > ribosome biogenesis > ribosome assembly
Identifier: 17.1.4
Parent bin: Protein biosynthesis > ribosome biogenesis
Child terms with annotated genes: Protein biosynthesis > ribosome biogenesis > ribosome assembly > ribosomal protein arginine N-methyltransferase (PRMT3) (1)
